16bestgem Pythium ultimum: glycolysis III (from glucose)
Organism: Globisporangium ultimum
11 reactions and 53 genes.

1. 2-Phospho-D-glycerate hydro-lyase (2PGADEHYDRAT-RXN)
   2-phospho-D-glycerate <=> phosphoenolpyruvate + H2O  (cytosol)
   Genes: (PYU1_T009438) or (PYU1_T007070) or (PYU1_T014663) or (PYU1_T009195)

2. ATP:pyruvate O2-phosphotransferase (PEPDEPHOS-RXN)
   H+ + phosphoenolpyruvate + ADP => pyruvate + ATP  (cytosol)
   Genes: (PYU1_T001224 and PYU1_T004393) or (PYU1_T000533) or (PYU1_T012732) or (PYU1_T001224) or (PYU1_T004393) or (PYU1_T000468)

3. 2-Phospho-D-glycerate 2,3-phosphomutase (3PGAREARR-RXN)
   2-phospho-D-glycerate <=> 3-phospho-D-glycerate  (cytosol)
   Genes: (PYU1_T000531) or (PYU1_T005981) or (PYU1_T004615) or (PYU1_T008589 and PYU1_T008590 and PYU1_T008588 and PYU1_T001051) or (PYU1_T007593) or (PYU1_T012125) or (PYU1_T003315)

4. ATP:3-phospho-D-glycerate 1-phosphotransferase (PHOSGLYPHOS-RXN)
   3-phospho-D-glycerate + ATP <=> 3-phospho-D-glyceroyl phosphate + ADP  (cytosol)
   Genes: (PYU1_T012164) or (PYU1_T013381 and PYU1_T004728) or (PYU1_T004844) or (PYU1_T012590) or (PYU1_T013249) or (PYU1_T009133) or (PYU1_T007889) or (PYU1_T004615)

5. D-Glyceraldehyde-3-phosphate:NAD+ oxidoreductase(phosphorylating) (GAPOXNPHOSPHN-RXN)
   D-glyceraldehyde 3-phosphate + phosphate + NAD+ <=> H+ + 3-phospho-D-glyceroyl phosphate + NADH  (cytosol)
   Genes: (PYU1_T005830) or (PYU1_T009434) or (PYU1_T011482) or (PYU1_T000855 and PYU1_T000914)

6. 2-Phospho-D-glycerate 2,3-phosphomutase (RXN-15513)
   2-phospho-D-glycerate <=> 3-phospho-D-glycerate  (cytosol)
   Genes: (PYU1_T002278) or (PYU1_T005981) or (PYU1_T000531) or (PYU1_T004392) or (PYU1_T004615) or (PYU1_T008589 and PYU1_T008590 and PYU1_T008588 and PYU1_T001051) or (PYU1_T007593) or (PYU1_T012125)

7. ATP:D-glucose 6-phosphotransferase (GLUCOKIN-RXN)
   D-glucopyranose + ATP => D-glucopyranose 6-phosphate + ADP + H+  (cytosol)
   Genes: (PYU1_T004837) or (PYU1_T013144) or (PYU1_T000832) or (PYU1_T004550 and PYU1_T004551) or (PYU1_T009288) or (PYU1_T006352)

8. beta-D-Glucose 6-phosphate ketol-isomerase (PGLUCISOM-RXN)
   α-D-glucose 6-phosphate <=> β-D-fructofuranose 6-phosphate  (cytosol)
   Genes: (PYU1_T005904) or (PYU1_T002703) or (PYU1_T011618)

9. 6-phosphofructokinase (6PFRUCTPHOS-RXN)
   ATP + β-D-fructofuranose 6-phosphate => H+ + ADP + β-D-fructofuranose 1,6-bisphosphate  (cytosol)
   Genes: PYU1_T006912

10. 1,6-Diphosphofructose aldolase (F16ALDOLASE-RXN)
   β-D-fructofuranose 1,6-bisphosphate <=> D-glyceraldehyde 3-phosphate + glycerone phosphate  (cytosol)
   Genes: (PYU1_T011149) or (PYU1_T000572) or (PYU1_T008528) or (PYU1_T007020 and PYU1_T001826 and PYU1_T001726) or (PYU1_T006743) or (PYU1_T007020) or (PYU1_T004160)

11. D-Glyceraldehyde-3-phosphate ketol-isomerase (TRIOSEPISOMERIZATION-RXN)
   D-glyceraldehyde 3-phosphate <=> glycerone phosphate  (cytosol)
   Genes: (PYU1_T000855 and PYU1_T000914) or (PYU1_T009434) or (PYU1_T012590)